Organism: Caldinitratiruptor microaerophilus JCM 16183, genome GCF_025999835.1 (Clostridia); 8 of 12 orthologous groups of one pathway present.

- MetL1, Aspartate kinase (COG0527; EC 2.7.2.4): caldi_RS02585 (WP_264843556.1, 408 aa), caldi_RS05835 (WP_264844162.1, 435 aa)
- Asd, Aspartate-semialdehyde dehydrogenase (COG0136; EC 1.2.1.11): caldi_RS02580 (WP_264843555.1, 336 aa)
- DapA, 4-hydroxy-tetrahydrodipicolinate synthase (COG0329; EC 4.3.3.7): caldi_RS01410 (WP_264843303.1, 297 aa), caldi_RS02590 (WP_264843557.1, 296 aa), caldi_RS09785 (WP_264841586.1, 299 aa)
- DapB, 4-hydroxy-tetrahydrodipicolinate reductase (COG0289; EC 1.17.1.8): caldi_RS02565 (WP_264843552.1, 252 aa)
- DapF, Diaminopimelate epimerase (COG0253; EC 5.1.1.7): caldi_RS08605 (WP_264844671.1, 294 aa)
- LysA, Diaminopimelate decarboxylase (COG0019; EC 4.1.1.20): caldi_RS05165 (WP_264844040.1, 461 aa)
- ARO8, 2-aminoadipate aminotransferase (COG1167; EC 2.6.1.39): caldi_RS06040 (WP_264844206.1, 401 aa)
- LysX, LysW-2-aminoadipate ligase (COG0189; EC 6.3.2.43): caldi_RS07530 (WP_264844483.1, 295 aa)
Not found in this genome: DapD (COG2171), AbgB (COG1473), Lys2b (COG3320), Saccharopine reductase (COG1748)

Pathway or system: Lysine biosynthesis.
